Organism: Digitaria exilis

Inferred computationally, by protein orthology, from the curated rice pathway; names of forms and residue numbers follow that pathway's proteins.

Steps:

Reaction 1: Vesicular trafficking of PT2
Reaction: Homologues of PT2 [endoplasmic reticulum lumen] => Homologues of PT2 [plasma membrane]
Positive regulators: Homologues of PHF1 [endoplasmic reticulum membrane]
Where:
  Homologues of PT2 = any of Dexi9A01G0047000, Dexi9B01G0046310
  Homologues of PHF1 = any of Dexi2A01G0005600, Dexi2B01G0005030

Members (4): Dexi2A01G0005600, Dexi2B01G0005030, Dexi9A01G0047000, Dexi9B01G0046310

Pathway: Response to phosphate deficiency
Plant Reactome R-DEX-9031225; GO: phosphate ion homeostasis (GO:0055062)

Part of: Responses to stimuli: abiotic stimuli and stresses